D-alanine biosynthesis in endosymbiont of Bathymodiolus septemdierum str. Myojin knoll

Class: Amino-acid biosynthesis. Proteins placed by automatic annotation (unreviewed entries).

Sub-pathway: D-alanine from L-alanine
Step 1 of 1: alanine racemase (EC 5.1.1.1). Genes: alr (BSEPE_0499, A0A0P0UR08)
  L-alanine = D-alanine [RHEA:20249]
